AGORA2 Silanimonas lenta DSM 16282: genome-scale metabolic model of Silanimonas lenta DSM 16282 (version 2.01)
AGORA2 reconstructs the metabolism of human-associated microbes: drafts from KBase/ModelSEED refined with the DEMETER pipeline (Heinken et al. 2023, PMID 36658342).

The model has 1228 reactions, 1156 metabolites and 560 genes. Metabolites by compartment: cytosol 994, extracellular space 81, periplasm 81.

Subsystems (reactions, genes):
- Transport, periplasmatic: 169, 0
- Fatty acid synthesis: 139, 16
- Glycerophospholipid metabolism: 136, 16
- Exchange/demand reaction: 92, 105
- Nucleotide interconversion: 52, 31
- Valine, leucine, and isoleucine metabolism: 39, 31
- Cell wall biosynthesis: 38, 23
- Lipopolysaccharide biosynthesis: 30, 12
- Arginine and proline metabolism: 26, 21
- Glycolysis/gluconeogenesis: 26, 26
- Methionine and cysteine metabolism: 23, 21
- Folate metabolism: 23, 17
- Histidine metabolism: 19, 21
- Citric acid cycle: 18, 17
- Peptide metabolism: 18, 5
- Tryptophan metabolism: 17, 17
- Glycine, serine, alanine, and threonine metabolism: 17, 22
- Pyruvate metabolism: 15, 16
- Phenylalanine metabolism: 15, 13
- Pentose phosphate pathway: 14, 12
- Vitamin B12 metabolism: 13, 5
- NAD metabolism: 13, 9
- Propanoate metabolism: 12, 12
- Purine synthesis: 12, 12
- Vitamin B2 metabolism: 12, 9
- Pyrimidine catabolism: 12, 8
- CoA synthesis: 11, 8
- Vitamin B6 metabolism: 11, 8
- Fatty acid oxidation: 11, 7
- Reactions with no subsystem: 11, 9
- Pyrimidine synthesis: 10, 17
- Terpenoid backbone biosynthesis: 10, 7
- Lysine metabolism: 9, 8
- Alanine and aspartate metabolism: 9, 9
- Starch and sucrose metabolism: 9, 4
- Heme synthesis: 9, 8
- Butanoate metabolism: 8, 9
- Glyoxylate and dicarboxylate metabolism: 8, 5
- Ubiquinone and other terpenoid-quinone biosynthesis: 7, 7
- Glutathione metabolism: 7, 11
- Thiamine metabolism: 7, 7
- Glutamate metabolism: 7, 7
- Tyrosine metabolism: 6, 9
- Urea cycle: 6, 6
- Biotin metabolism: 6, 7
- Aminosugar metabolism: 6, 7
- Fructose and mannose metabolism: 6, 3
- Purine catabolism: 5, 8
- Pentose and glucuronate interconversions: 4, 5
- Beta-alanine metabolism: 4, 4
- Sulfur metabolism: 4, 9
- Unassigned: 4, 3
- Galactose metabolism: 3, 4
- Cholesterol metabolism: 3, 3
- Inositol phosphate metabolism: 3, 1
- Others: 3, 4
- ROS detoxification: 3, 8
- Aminobenzoate degradation: 2, 2
- Nucleotide sugar metabolism: 2, 5
- tRNA Charging: 2, 2
- Nucleotide salvage pathway: 2, 1
- Miscellaneous: 2, 1
- Ascorbate and aldarate metabolism: 1, 2
- Tetrahydrobiopterin metabolism: 1, 1
- Oxidative phosphorylation: 1, 1
- Vitamin A metabolism: 1, 2
- Carbon fixation in photosynthetic organisms: 1, 1
- Selenoamino acid metabolism: 1, 1
- Drug metabolism: 1, 0
- Bile acid synthesis: 1, 2

Biomass reaction biomass513: 0.0030965 10-Formyltetrahydrofolate + 0.0030965 2-Demethylmenaquinone 8 + 0.0030965 5-Methyltetrahydrofolate + 0.0030965 acyl carrier protein + 0.025011 Peptidoglycan polymer (n subunits) + 0.0030965 Adenosylcobalamin + 0.42793 L-alanine + 0.0030965 S-Adenosyl-L-methionine + 0.2467 L-arginine + 0.20083 L-asparagine + 0.20083 L-aspartate + 40.1102 ATP + 0.0030965 calcium(2+) + 0.0030965 Chloride + 0.010648 cardiolipin (tetraoctadecanoyl, n-C18:0) + 0.010648 cardiolipin (14-methyl-hexadecanoyl, anteiso-C17) + 0.010648 cardiolipin (15-methyl-hexadecanoyl, iso-C17) + 0.0030965 Coenzyme A + 0.0030965 Co2+ + 0.025011 core oligosaccharide lipid A + 0.084104 CTP + 0.0030965 Cu2+ + 0.076146 L-cysteine + 0.0092623 dATP + 0.022772 dCTP + 0.022772 dGTP + DNA replication + 0.02504 dTDP-L-rhamnose + 0.0092623 dTTP + 0.0030965 Flavin adenine dinucleotide oxidized + 0.0030965 Fe2+ + 0.0030965 Fe3+ + 0.21909 L-glutamine + 0.21909 L-glutamate + 0.50987 Glycine + 0.0030965 Reduced glutathione + 0.13541 GTP + 35.5403 Water + 0.079264 L-histidine + 0.2418 L-isoleucine + 0.0030965 potassium + 0.02504 KDO(2)-lipid IV(A) with laurate + 0.37539 L-leucine + 0.28544 L-lysine + 0.1278 L-methionine + 0.0030965 magnesium + 0.0030965 Mn2+ + 0.0030965 Menaquinone 8 + 0.0030965 Nicotinamide adenine dinucleotide + 0.0030965 Nicotinamide adenine dinucleotide phosphate + 0.010648 phosphatidylethanolamine (dioctadecanoyl, n-C18:0) + 0.010648 Phosphatidylethanolamine (14-methyl-hexadecanoyl, anteiso-C17) + 0.010648 Phosphatidylethanolamine (15-methyl-hexadecanoyl, iso-C17) + 0.010648 Phosphatidylglycerol (dioctadecanoyl, n-C18:0) + 0.010648 Phosphatidylglycerol (14-methyl-hexadecanoyl, anteiso-C17) + 0.010648 Phosphatidylglycerol (15-methyl-hexadecanoyl, iso-C17) + 0.15452 L-phenylalanine + 0.0030965 Protoheme + 0.18435 L-proline + Protein biosynthesis + 0.0030965 Putrescine + 0.0030965 Pyridoxal 5-phosphate + 0.0030965 Ubiquinone-8 + 0.0030965 Riboflavin + RNA transcription + 0.17946 L-serine + 0.0030965 Siroheme + 0.0030965 sulfate + 0.0030965 Spermidine + 0.0030965 5,6,7,8-Tetrahydrofolate + 0.0030965 Thiamine diphosphate + 0.21107 L-threonine + 0.047202 L-tryptophan + 0.12068 L-tyrosine + 0.025011 Undecaprenyl diphosphate + 0.090832 UTP + 0.35223 L-valine + 0.0030965 Zinc => 0.025011 Peptidoglycan polymer (n-1 subunits) + 40 ADP + 0.0030965 apoprotein + Produced biomass + 0.0030965 Cobinamide + 0.0030965 5,6-Dimethylbenzimidazole + 40 proton + 39.9969 hydrogenphosphate + 0.48459 Diphosphate